MapMan bin: RNA biosynthesis > RNA polymerase I-dependent transcription
Species: Sequoiadendron giganteum
Database: MapMan bin assignment (PLAZA 5.0)
Identifier: 15.2
Parent bin: RNA biosynthesis
Child terms with annotated genes: RNA biosynthesis > RNA polymerase I-dependent transcription > basal transcription factor (TFIa/RRN3) (1); RNA biosynthesis > RNA polymerase I-dependent transcription > transcription initiation factor (BRP1) (2); RNA biosynthesis > RNA polymerase I-dependent transcription > transcription initiation factor (CCG/MEE12) (2); RNA biosynthesis > RNA polymerase I-dependent transcription > CCG-interacting transcriptional regulator (CBP) (1); RNA biosynthesis > RNA polymerase I-dependent transcription > TFIf basal transcription factor heterodimer (3); RNA biosynthesis > RNA polymerase I-dependent transcription > transcription termination factor (TTF1) (3)

RNA biosynthesis > RNA polymerase I-dependent transcription > basal transcription factor (TFIa/RRN3) (1):
SEGI_33601

RNA biosynthesis > RNA polymerase I-dependent transcription > transcription initiation factor (BRP1) (2):
SEGI_25254, SEGI_35841

RNA biosynthesis > RNA polymerase I-dependent transcription > transcription initiation factor (CCG/MEE12) (2):
SEGI_17598, SEGI_28471

RNA biosynthesis > RNA polymerase I-dependent transcription > CCG-interacting transcriptional regulator (CBP) (1):
SEGI_00093

RNA biosynthesis > RNA polymerase I-dependent transcription > TFIf basal transcription factor heterodimer (3):
SEGI_22335, SEGI_28110, SEGI_10970

RNA biosynthesis > RNA polymerase I-dependent transcription > transcription termination factor (TTF1) (3):
SEGI_14072, SEGI_41560, SEGI_39348
